# Enzyme classification > EC_4 lyases > EC_4.2 carbon-oxygen lyase

Organism: Zea mays
Source: MapMan bin assignment (MapMan store resource 537)

Genes assigned to this bin (19):
- LOC103640304 (inactive beta selinene synthase)
- LOC100282599 (pterin-4-alpha-carbinolamine dehydratase)
- CPPS2 (CPP synthase)
- LOC109943181 (ent-kaur-16-ene synthase, chloroplastic)
- LOC109939990 (probable pectate lyase 4)
- LOC109943306 (inactive sesquithujene synthase-like)
- LOC103641187 ((E)-beta-farnesene synthase-like)
- LOC100274470 (uncharacterized LOC100274470)
- LOC103652411 (putative pectate lyase 21)
- LOC103631112 (enolase 1-like)
- LOC100283618 (uncharacterized LOC100283618)
- LOC100193367 (uncharacterized LOC100193367)
- LOC100274033 (ent-kaurene synthase B)
- Zm00001d036945
- Zm00001d024479
- LOC732811 (enolase 1)
- LOC542316 (enolase 2)
- LOC100383381 (enolase pseudogene)
- LOC103655286 (dolabradiene synthase KSL4, chloroplastic-like)

Identifier: 50.4.2
Parent bin: Enzyme classification > EC_4 lyases
